Organism: Alligator mississippiensis. Proteins placed by automatic annotation (unreviewed entries).

Member: glycerone-phosphate O-acyltransferase (EC 2.3.1.42). Genes: GNPAT (Y1Q_0009192, A0A151M2L8)
  dihydroxyacetone phosphate + an acyl-CoA = a 1-acylglycerone 3-phosphate + CoA [RHEA:17657]
  dihydroxyacetone phosphate + hexadecanoyl-CoA = 1-hexadecanoylglycerone 3-phosphate + CoA [RHEA:40715]
Member: glycerone-phosphate O-acyltransferase (EC 2.3.1.42). Genes: GNPAT (Y1Q_0009192, A0A151M2M4)
  dihydroxyacetone phosphate + hexadecanoyl-CoA = 1-hexadecanoylglycerone 3-phosphate + CoA [RHEA:40715]
  dihydroxyacetone phosphate + an acyl-CoA = a 1-acylglycerone 3-phosphate + CoA [RHEA:17657]

Pathway: glycerophospholipid metabolism (membrane lipid metabolism) in Alligator mississippiensis.
